A KEGG organism pathway
Organism: Serinus canaria (common canary) (Eukaryotes > Animals > Birds > Passeriformes)
Projected from a reference pathway through KEGG orthologs, so not all of it need apply to this organism.

Reaction sequence 1:
1. D-Galactose <=> alpha-D-Galactose (R10619, EC 5.1.3.3). Catalysed by aldose 1-epimerase: GALM (103821326).
2. alpha-D-Galactose => alpha-D-Galactose 1-phosphate. ATP + alpha-D-Galactose <=> ADP + alpha-D-Galactose 1-phosphate (R01092, EC 2.7.1.6). Catalysed by galactokinase: GALK1 (103819854).
3. alpha-D-Galactose 1-phosphate + UDP-glucose <=> UDP-alpha-D-galactose + D-Glucose 1-phosphate. UDP-glucose + alpha-D-Galactose 1-phosphate <=> D-Glucose 1-phosphate + UDP-alpha-D-galactose (R00955, EC 2.7.7.12). Catalysed by UDPglucose--hexose-1-phosphate uridylyltransferase: GALT (103820680).
4. UDP-alpha-D-galactose <=> UDP-glucose. UDP-glucose <=> UDP-alpha-D-galactose (R00291, EC 5.1.3.2). Catalysed by UDP-glucose 4-epimerase: GALE (103823507).

Further reactions:
  D-Galactose <=> Galactitol. D-Galactose + NADH + H+ <=> Galactitol + NAD+ (R01093, EC 1.1.1.21). Catalysed by aldehyde reductase: 103820473, 103820474, 103820475, 103820479, 103820526.
  D-Tagatose 6-phosphate <=> D-Tagatose 1,6-bisphosphate. D-Tagatose 6-phosphate + ATP <=> D-Tagatose 1,6-bisphosphate + ADP (R03236, EC 2.7.1.11). Catalysed by 6-phosphofructokinase 1: PFKP (103812734), PFKL (103815490).
  D-Tagatose 6-phosphate <=> D-Tagatose 1,6-bisphosphate. CTP + D-Tagatose 6-phosphate <=> CDP + D-Tagatose 1,6-bisphosphate (R03237, EC 2.7.1.11). Catalysed by 6-phosphofructokinase 1: PFKP, PFKL.
  D-Tagatose 6-phosphate <=> D-Tagatose 1,6-bisphosphate. UTP + D-Tagatose 6-phosphate <=> UDP + D-Tagatose 1,6-bisphosphate (R03238, EC 2.7.1.11). Catalysed by 6-phosphofructokinase 1: PFKP, PFKL.
  D-Tagatose 6-phosphate <=> D-Tagatose 1,6-bisphosphate. ITP + D-Tagatose 6-phosphate <=> IDP + D-Tagatose 1,6-bisphosphate (R03239, EC 2.7.1.11). Catalysed by 6-phosphofructokinase 1: PFKP, PFKL.
  D-Galactose <=> Galactitol. D-Galactose + NADPH + H+ <=> Galactitol + NADP+ (R01095, EC 1.1.1.21). Catalysed by aldehyde reductase: 103820473, 103820474, 103820475, 103820479, 103820526.
  UDP-alpha-D-galactose => Lactose. UDP-alpha-D-galactose + D-Glucose <=> UDP + Lactose (R00503, EC 2.4.1.22). Catalysed by beta-1,4-galactosyltransferase 1: B4GALT1 (103821842); beta-1,4-galactosyltransferase 2: B4GALT2 (103815164).
  Lactose => alpha-D-Glucose + D-Galactose. Lactose + H2O <=> alpha-D-Glucose + D-Galactose (R01678, EC 3.2.1.108, 3.2.1.23). Catalysed by lactase-phlorizin hydrolase: LCT (103814626); beta-galactosidase: GLB1 (103813171).
  alpha-D-Glucose <=> alpha-D-Glucose 6-phosphate. ATP + alpha-D-Glucose <=> ADP + alpha-D-Glucose 6-phosphate (R01786, EC 2.7.1.1, 2.7.1.2). Catalysed by hexokinase: HK3 (103817507), 103822724, HKDC1 (103823724), HK1 (103823725); glucokinase: GCK (108963196).
  alpha-D-Glucose 6-phosphate <=> alpha-D-Glucose. alpha-D-Glucose 6-phosphate + H2O <=> alpha-D-Glucose + Orthophosphate (R01788, EC 3.1.3.9). Catalysed by glucose-6-phosphatase: G6PC2 (103814411), G6PC1 (103821577), G6PC3 (103825224).
  alpha-D-Galactosyl-(1->3)-1D-myo-inositol <=> D-Galactose + myo-Inositol. alpha-D-Galactosyl-(1->3)-1D-myo-inositol + H2O <=> myo-Inositol + D-Galactose (R01194, EC 3.2.1.22). Catalysed by alpha-galactosidase: GLA (103824263).
  Raffinose => Sucrose. Raffinose + H2O <=> D-Galactose + Sucrose (R01103, EC 3.2.1.22). Catalysed by alpha-galactosidase: GLA.
  Sucrose => D-Glucose + D-Fructose. Sucrose + H2O <=> D-Fructose + D-Glucose (R00801, EC 3.2.1.20). Catalysed by alpha-glucosidase: 103813714; maltase-glucoamylase: SI (103815590); lysosomal alpha-glucosidase: 103817641, GAA (103819935); neutral alpha-glucosidase C: GANC (103826974).
  Melibiose => D-Galactose + D-Glucose. Melibiose + H2O <=> D-Galactose + D-Glucose (R01101, EC 3.2.1.22). Catalysed by alpha-galactosidase: GLA.
  Stachyose => D-Galactose + Raffinose. Stachyose + H2O <=> Raffinose + D-Galactose (R03634, EC 3.2.1.22). Catalysed by alpha-galactosidase: GLA.
  D-Gal alpha 1->6D-Gal alpha 1->6D-Glucose => Melibiose + D-Galactose. D-Gal alpha 1->6D-Gal alpha 1->6D-Glucose + H2O <=> D-Galactose + Melibiose (R05549, EC 3.2.1.22). Catalysed by alpha-galactosidase: GLA.
  D-Glucose 1-phosphate <=> UDP-glucose. UTP + D-Glucose 1-phosphate <=> Diphosphate + UDP-glucose (R00289, EC 2.7.7.9). Catalysed by UTP--glucose-1-phosphate uridylyltransferase: UGP2 (103821348).
  D-Glucose 1-phosphate <=> alpha-D-Glucose 6-phosphate (R00959, EC 5.4.2.2). Catalysed by phosphoglucomutase: PGM1 (103815068); phosphoglucomutase / phosphopentomutase: PGM2 (103824722).
  3-beta-D-Galactosyl-sn-glycerol <=> Glycerol + D-Galactose. 3-beta-D-Galactosyl-sn-glycerol + H2O <=> D-Galactose + Glycerol (R01104, EC 3.2.1.22). Catalysed by alpha-galactosidase: GLA.
  Epimelibiose <=> D-Mannose + D-Galactose. Epimelibiose + H2O <=> D-Mannose + D-Galactose (R01329, EC 3.2.1.22). Catalysed by alpha-galactosidase: GLA.
  Melibiitol <=> D-Sorbitol + D-Galactose. Melibiitol + H2O <=> D-Sorbitol + D-Galactose (R02926, EC 3.2.1.22). Catalysed by alpha-galactosidase: GLA.

Compounds on the reference map, across all species:
UDP-glucose; D-Glucose; UDP-alpha-D-galactose; D-Fructose 6-phosphate; Sucrose; D-Fructose; D-Glucose 1-phosphate; Glycerone phosphate; Glycerol; D-Glyceraldehyde 3-phosphate; D-Galactose; myo-Inositol; D-Mannose; Lactose; alpha-D-Glucose; alpha-D-Galactose 1-phosphate; Raffinose; D-Glyceraldehyde; alpha-D-Glucose 6-phosphate; D-Sorbitol; D-Tagatose; D-Galactonate; alpha-D-Galactose; D-Tagatose 6-phosphate; D-Galactose 6-phosphate; N-Acetyl-D-galactosamine; 2-Dehydro-3-deoxy-D-galactonate; alpha-D-Galactosyl-(1->3)-1D-myo-inositol; 2-Dehydro-3-deoxy-6-phospho-D-galactonate; Stachyose; Galactitol; D-Galactosamine; D-Galactono-1,5-lactone; D-Galactono-1,4-lactone; UDP-alpha-D-galactofuranose; D-Tagatose 1,6-bisphosphate; Lactose 6'-phosphate; Melibiitol; Epimelibiose; 3-beta-D-Galactosyl-sn-glycerol; Melibiose; D-Gal alpha 1->6D-Gal alpha 1->6D-Glucose; Galactan; Galactitol 1-phosphate; N-Acetyl-D-galactosamine 6-phosphate; D-Galactosamine 6-phosphate

This pathway is Galactose metabolism - Serinus canaria (common canary).
KEGG pathway scan00052
Class: Metabolism > Carbohydrate metabolism

Modules complete in this genome:
  Galactose degradation, Leloir pathway, galactose => alpha-D-glucose-1P (M00632)
  UDP-Gal biosynthesis, Gal => UDP-Gal (M00554)

Related pathways:
  Glycolysis / Gluconeogenesis; Pentose phosphate pathway; Pentose and glucuronate interconversions; Fructose and mannose metabolism; Amino sugar and nucleotide sugar metabolism
